Protein export - Brevibacterium spongiae
KEGG pathway bspo03060
Organism: Brevibacterium spongiae (Prokaryotes > Bacteria > Actinomycetota > Brevibacterium)
The steps and any description are KEGG's general ones. This genome's genes are matched to them by orthology.
Class: Genetic Information Processing > Folding, sorting and degradation

## Genes
* secY (L1F31_06070): preprotein translocase subunit SecY [K03076]
* secE (L1F31_05825): preprotein translocase subunit SecE [K03073]
* secG (L1F31_09880): preprotein translocase subunit SecG [K03075]
* secD (L1F31_10265): protein translocase subunit SecD [K03072]
* secF (L1F31_10260): protein translocase subunit SecF [K03074]
* L1F31_04735: YidC/Oxa1 family membrane protein insertase [K03217]
* yidC (L1F31_18570): membrane protein insertase YidC [K03217]
* secA (L1F31_07270): preprotein translocase subunit SecA [K03070; EC 7.4.2.8]
* secA2 (L1F31_09480): accessory Sec system translocase SecA2 [K03070; EC 7.4.2.8]
* ffh (L1F31_12185): signal recognition particle protein [K03106; EC 3.6.5.4]
* ffs (L1F31_04790): signal recognition particle sRNA small type [K01983]
* ftsY (L1F31_12195): signal recognition particle-docking protein FtsY [K03110]
* L1F31_05770: twin-arginine translocase TatA/TatE family subunit [K03116]
* tatA (L1F31_09495): Sec-independent protein translocase subunit TatA [K03116]
* L1F31_08060: twin-arginine translocase TatA/TatE family subunit [K03117]
* tatC (L1F31_05775): twin-arginine translocase subunit TatC [K03118]
* tatC (L1F31_09490): twin-arginine translocase subunit TatC [K03118]
* lepB (L1F31_12150): signal peptidase I [K03100; EC 3.4.21.89]
* lepB (L1F31_12155): signal peptidase I [K03100; EC 3.4.21.89]
* L1F31_10835: signal peptidase II [K03101; EC 3.4.23.36]
* L1F31_16615: signal peptidase II [K03101; EC 3.4.23.36]
* L1F31_17900: signal peptidase I [K13280; EC 3.4.21.89]
